CRISPR-Cas system in Cognaticolwellia beringensis NB097-1

Genome GCF_002076895.1 (Gammaproteobacteria); 1 of 46 orthologous groups present.

- Csa3, CRISPR-associated protein Csa3, CARF domain (COG3415): B5D82_RS10680 (WP_245807623.1, 321 aa), B5D82_RS18980 (WP_245807639.1, 322 aa)
Not found in this genome: Cas3 (COG1203), Csm5 (COG1332), Cmr4 (COG1336), Csm3 (COG1337), Cas2 (COG1343), Cas10 (COG1353), Cmr1 (COG1367), Csm2 (COG1421), Cas4 (COG1468), Csx1 (COG1517), Cas1 (COG1518), Csm4 (COG1567), Cas6 (COG1583), Cmr6 (COG1604), Cas5 (COG1688), Cmr3 (COG1769), Cas7 (COG1857), Cas3 (COG2254), Cmr5 (COG3337), Cas9 (COG3513), Cas7 (COG3649), Csm6 (COG4006), Cas4 (COG4343), Cas6a (COG5551), Cas10d (COG5930), Cas12a (COG5931), Cas3f (COG5932), Cas5f (COG5933), Cas6e (COG5934), Cas6f (COG5935), Cas7f (COG5936), Cas8a4 (COG5937), Cas8b1 (COG5938), Cas8b2 (COG5939), Cas8b3 (COG5940), Cas8c (COG5941), Cas8e (COG5942), Cas8f (COG5943), Cas8g1 (COG5944), Csb1gr7 (COG5945), Csb5gr5 (COG5946), Csc1gr5 (COG5947), Csc2gr7 (COG5948), Cse2gr11 (COG5949), Csx10gr5 (COG5950)
